FAD biosynthesis in Amycolatopsis japonica

Class: Cofactor biosynthesis. Proteins placed by automatic annotation (unreviewed entries).

Sub-pathway: FAD from FMN
Step 1 of 1: FAD synthase (EC 2.7.7.2); riboflavin kinase (EC 2.7.1.26). Genes: ribF (AJAP_27735, A0A075UW49)
  FMN + ATP + H(+) = FAD + diphosphate [RHEA:17237]
  riboflavin + ATP = FMN + ADP + H(+) [RHEA:14357]
